Lipoprotein biosynthesis (N-acyl transfer) in Pandoraea iniqua

Class: Protein modification. Proteins placed by automatic annotation (unreviewed entries).

Member: apolipoprotein N-acyltransferase (EC 2.3.1.269). Genes: lnt (PIN31115_04813, A0A5E4YWG7)
  N-terminal S-1,2-diacyl-sn-glyceryl-L-cysteinyl-[lipoprotein] + a glycerophospholipid = N-acyl-S-1,2-diacyl-sn-glyceryl-L-cysteinyl-[lipoprotein] + a 2-acyl-sn-glycero-3-phospholipid + H(+) [RHEA:48228]
